# Phytohormone action > brassinosteroid > perception and signal transduction > protein phosphatase (BSU/BSL)

Organism: Oryza brachyantha
Source: MapMan bin assignment (PLAZA 5.0)

Genes assigned to this bin (3):
- OB12G25910
- LOC102712170 (serine/threonine-protein phosphatase BSL1 homolog)
- OB03G35310

Identifier: 11.3.2.2
Parent bin: Phytohormone action > brassinosteroid > perception and signal transduction
